Hydrogen sulfide biosynthesis in Cryptosporangium arvum DSM 44712

Class: Sulfur metabolism. Proteins placed by automatic annotation (unreviewed entries).

Sub-pathway: sulfite from sulfate
Step 1 of 3: sulfate adenylyltransferase (EC 2.7.7.4); adenylyl-sulfate kinase (EC 2.7.1.25). Genes: cysC (CryarDRAFT_2651, A0A010YMU1)
  sulfate + ATP + H(+) = adenosine 5'-phosphosulfate + diphosphate [RHEA:18133]
  adenosine 5'-phosphosulfate + ATP = 3'-phosphoadenylyl sulfate + ADP + H(+) [RHEA:24152]
